EMBL GEMs Pantoea septica LMG 5345: Methionine Metabolism
Organism: Pantoea septica LMG 5345
15 reactions and 17 genes.
The model file names no subsystems; reactions are grouped by the subsystem or pathway that their identifiers have in BiGG, VMH, KEGG or MetaCyc, so a group may be only a fragment of its pathway.

reaction | equation | compartment | EC | gene rule | PMID
HSST: Homoserine O-succinyltransferase | L-Homoserine + Succinyl-CoA => Coenzyme A + O-Succinyl-L-homoserine | cytosol | 2.3.1.46 | WP_033793172.1 | -
SHSL1: O-succinylhomoserine lyase (L-cysteine) | L-Cysteine + O-Succinyl-L-homoserine => L-Cystathionine + H+ + Succinate | cytosol | 2.5.1.48 | WP_033792828.1 | -
CYSTL: Cystathionine b-lyase | L-Cystathionine + H2O => L-Homocysteine + Ammonium + Pyruvate | cytosol | 4.4.1.8 | WP_084882029.1 or WP_084882333.1 or WP_084883381.1 | -
HCYSMT: Homocysteine S-methyltransferase | S-Adenosyl-L-methionine + L-Homocysteine => S-Adenosyl-L-homocysteine + H+ + L-Methionine | cytosol | 2.1.1.10 | WP_084885992.1 | -
AHCYSNS: S-adenosylhomocysteine nucleosidase | S-Adenosyl-L-homocysteine + H2O => Adenine + S-Ribosyl-L-homocysteine | cytosol | 3.2.2.9 | mtnN [WP_033749569_1] or WP_084885425.1 | -
RHCCE: S-ribosylhomocysteine cleavage enzyme | S-Ribosyl-L-homocysteine => 4,5-dihydroxy-2,3-pentanedione + L-Homocysteine | cytosol | 4.4.1.21 | WP_033791974.1 | -
DHPTDCs: 4,5-dihydroxy-2,3-pentanedione cyclization (spontaneous) | 4,5-dihydroxy-2,3-pentanedione => H2O + 4-hydroxy-5-methyl-3(2H)-furanone | cytosol | - | none (spontaneous) | -
HCYSMT2: Homocysteine Methyltransferase | L-Homocysteine + S-Methyl-L-methionine => H+ + 2 L-Methionine | cytosol | 2.1.1.10 | WP_084885992.1 | -
METAT: Methionine adenosyltransferase | ATP + H2O + L-Methionine => S-Adenosyl-L-methionine + Phosphate + Diphosphate | cytosol | 2.5.1.6 | WP_084885285.1 | -
CYTOM: Cytosine 5 methyltransferase | S-Adenosyl-L-methionine + Cytosine <=> S-Adenosyl-L-homocysteine + H+ + 5-Methylcytosine | cytosol | 2.1.1.37 | - | -
METGL: Methionine g lyase | H2O + L-Methionine => 2-Oxobutanoate + Ammonium + Methanethiol | cytosol | 4.4.1.11 | WP_033793533.1 | -
METS: Methionine synthase | 5-Methyltetrahydrofolate + L-Homocysteine => H+ + L-Methionine + 5,6,7,8-Tetrahydrofolate | cytosol | 2.1.1.13 | WP_084884563.1 or WP_084885059.1 | -
METS_1: METS | 5-Methyltetrahydrofolate + L-Homocysteine => L-Methionine + 5,6,7,8-Tetrahydrofolate | cytosol | 2.1.1.13 | WP_084884563.1 or WP_084885059.1 | -
METSOXR1: L-methionine-S-oxide reductase | L-Methionine Sulfoxide + Reduced thioredoxin => H2O + L-Methionine + Oxidized thioredoxin | cytosol | 1.8.4.14 | WP_084882364.1 or (trxA [WP_033754540_1] and WP_084882364.1) or (WP_084882364.1 and WP_084885997.1) | -
METSOXR2: L-methionine-R-sulfoxide reductase | L-methionine-R-sulfoxide + Reduced thioredoxin => H2O + L-Methionine + Oxidized thioredoxin | cytosol | 1.8.4.14 | WP_084882364.1 or (trxA [WP_033754540_1] and WP_084883713.1) or (WP_084883713.1 and WP_084885997.1) | -

Genes: mtnN, WP_084885425.1, WP_084882029.1, WP_084882333.1, WP_084883381.1, WP_084885992.1, WP_033793172.1, WP_084885285.1, WP_033793533.1, WP_084884563.1, WP_084885059.1, WP_084882364.1, trxA, WP_084885997.1, WP_084883713.1, WP_033791974.1, WP_033792828.1